Transport in Leptospira sp. mild_001
Subsystem of 2838238.5 (emmamglass/PATHGENN), a genome-scale metabolic model of Leptospira sp. mild_001. It holds 35 reactions.
The model file names no subsystems; reactions are grouped by the subsystem or pathway that their identifiers have in BiGG, VMH, KEGG or MetaCyc, so a group may be only a fragment of its pathway.

reaction | equation | compartment | EC | gene rule | PMID
TRANS-RXN0-240.cp | BIOT [extracellular] → BIOT [cytosol] | several | - | - | -
Hypoxanthine transport (periplasm) | HYXN [extracellular] → HYXN [cytosol] | several | - | - | -
calcium (Ca+2) transport via diffusion (extracellular to periplasm) | Ca2+ [extracellular] → Ca2+ [cytosol] | several | - | - | -
L-histidine transport via diffusion (extracellular to periplasm) | L-Histidine [extracellular] → L-Histidine [cytosol] | several | - | - | -
L-isoleucine transport via diffusion (extracellular to periplasm) | L-Isoleucine [extracellular] → L-Isoleucine [cytosol] | several | - | - | -
Pyridoxine active transporter | Pyridoxol [extracellular] + H2O [cytosol] + ATP [cytosol] → ADP [cytosol] + Phosphate [cytosol] + H+ [cytosol] + Pyridoxol [cytosol] | several | - | - | -
Potassium uptake | K+ [extracellular] → K+ [cytosol] | several | 1.A.1.-.- | - | -
Nicotinamide Transport | Nicotinamide [extracellular] → Nicotinamide [cytosol] | several | - | - | -
magnesium transport in/out via permease (no H+) | Mg [extracellular] → Mg [cytosol] | several | 1.A.35.-.- | - | -
Trans-Rxnbwi-115362.Ce.Maizeexp.Val_Val | L-Valine [extracellular] → L-Valine [cytosol] | several | - | - | -
Pantothenate transport via diffusion | PAN [extracellular] → PAN [cytosol] | several | - | - | -
L-arginine transport via diffusion | L-Arginine [extracellular] → L-Arginine [cytosol] | several | - | - | -
cobalt (Co+2) transport via diffusion (extracellular to periplasm) | Co2+ [extracellular] → Co2+ [cytosol] | several | - | - | -
L-cysteine transport via diffusion (extracellular to periplasm) | L-Cysteine [extracellular] → L-Cysteine [cytosol] | several | - | - | -
Riboflavin permease | Riboflavin [extracellular] → Riboflavin [cytosol] | several | - | - | -
chloride (Cl-1) transport via diffusion (extracellular to periplasm) | Cl- [extracellular] → Cl- [cytosol] | several | - | - | -
L-methionine transport via diffusion (extracellular to periplasm) | L-Methionine [extracellular] → L-Methionine [cytosol] | several | - | - | -
manganese transport in via permease (no H+) | Mn2+ [extracellular] → Mn2+ [cytosol] | several | - | - | -
L-Isoleucine Transport In Via Sodium Symport | L-Isoleucine [extracellular] + Na+ [extracellular] → L-Isoleucine [cytosol] + Na+ [cytosol] | several | - | - | -
L-leucine transport via diffusion (extracellular to periplasm) | L-Leucine [extracellular] → L-Leucine [cytosol] | several | - | - | -
phosphate transport via diffusion (extracellular to periplasm) | Phosphate [extracellular] → Phosphate [cytosol] | several | - | - | -
L-lysine transport via diffusion (extracellular to periplasm) | L-Lysine [extracellular] → L-Lysine [cytosol] | several | - | - | -
L-proline transport via diffusion (extracellular to periplasm) | L-Proline [extracellular] → L-Proline [cytosol] | several | - | - | -
L-tyrosine transport via diffusion (extracellular to periplasm) | L-Tyrosine [extracellular] → L-Tyrosine [cytosol] | several | - | - | -
tryptophan uptake | L-Tryptophan [extracellular] → L-Tryptophan [cytosol] | several | - | - | -
Folate Transport (Plasma Membrane) | Folate [extracellular] → Folate [cytosol] | several | - | - | -
glucose transport via diffusion (extracellular to periplasm) | D-Glucose [extracellular] → D-Glucose [cytosol] | several | - | - | -
aspartate-glutamate peroxisomal shuttle | L-Glutamate [extracellular] + L-Aspartate [extracellular] → L-Glutamate [cytosol] + L-Aspartate [cytosol] | several | - | - | -
L-phenylalanine transport via diffusion (extracellular to periplasm) | L-Phenylalanine [extracellular] → L-Phenylalanine [cytosol] | several | - | - | -
L-threonine transport via diffusion (extracellular to periplasm) | L-Threonine [extracellular] → L-Threonine [cytosol] | several | - | - | -
Alanine-Sodium Symporter | L-Alanine [extracellular] + Na+ [extracellular] → L-Alanine [cytosol] + Na+ [cytosol] | several | - | - | -
L-serine transport via diffusion (extracellular to periplasm) | L-Serine [extracellular] → L-Serine [cytosol] | several | - | - | -
L-glutamine transport via diffusion (extracellular to periplasm) | L-Glutamine [extracellular] → L-Glutamine [cytosol] | several | - | - | -
Trans-Rxnbwi-115362.Ce.Maizeexp.Gly_Gly | Glycine [extracellular] → Glycine [cytosol] | several | - | - | -
Trans-Rxnbwi-115362.Ce.Maizeexp.Asn_Asn | L-Asparagine [extracellular] → L-Asparagine [cytosol] | several | - | - | -